A KEGG organism pathway
Organism: Deinococcus geothermalis (Prokaryotes > Bacteria > Deinococcota > Deinococcus)
The steps and any description are KEGG's general ones. This genome's genes are matched to them by orthology.

[Reaction sequence 1 (genes listed for only part of it)]
1) L-Leucine <=> 4-Methyl-2-oxopentanoate. L-Leucine + 2-Oxoglutarate <=> 4-Methyl-2-oxopentanoate + L-Glutamate (R01090, EC 2.6.1.42). Catalysed by branched-chain amino acid aminotransferase: Dgeo_2743.
2) 4-Methyl-2-oxopentanoate + Enzyme N6-(lipoyl)lysine => [Dihydrolipoyllysine-residue (2-methylpropanoyl)transferase] S-(3-methylbutanoyl)dihydrolipoyllysine. 4-Methyl-2-oxopentanoate + Thiamin diphosphate <=> 3-Methyl-1-hydroxybutyl-ThPP + CO2 (R07601, EC 1.2.4.4). Catalysed by 2-oxoisovalerate dehydrogenase E1 component subunit alpha: Dgeo_2338; 2-oxoisovalerate dehydrogenase E1 component subunit beta: Dgeo_2339. Then: 3-Methyl-1-hydroxybutyl-ThPP + Enzyme N6-(lipoyl)lysine <=> [Dihydrolipoyllysine-residue (2-methylpropanoyl)transferase] S-(3-methylbutanoyl)dihydrolipoyllysine + Thiamin diphosphate (R07602, EC 1.2.4.4). Catalysed by 2-oxoisovalerate dehydrogenase E1 component subunit alpha: Dgeo_2338; 2-oxoisovalerate dehydrogenase E1 component subunit beta: Dgeo_2339.
3) [Dihydrolipoyllysine-residue (2-methylpropanoyl)transferase] S-(3-methylbutanoyl)dihydrolipoyllysine => 3-Methylbutanoyl-CoA + Enzyme N6-(dihydrolipoyl)lysine. 3-Methylbutanoyl-CoA + Enzyme N6-(dihydrolipoyl)lysine <=> CoA + [Dihydrolipoyllysine-residue (2-methylpropanoyl)transferase] S-(3-methylbutanoyl)dihydrolipoyllysine (R04097, EC 2.3.1.168). Catalysed by 2-oxoisovalerate dehydrogenase E2 component (dihydrolipoyl transacylase): Dgeo_2341.
4) Enzyme N6-(dihydrolipoyl)lysine => Enzyme N6-(lipoyl)lysine. Enzyme N6-(dihydrolipoyl)lysine + NAD+ <=> Enzyme N6-(lipoyl)lysine + NADH + H+ (R07618, EC 1.8.1.4). Catalysed by dihydrolipoyl dehydrogenase: Dgeo_0353, Dgeo_2323.
5) From the product of step 3: 3-Methylbutanoyl-CoA => 3-Methylcrotonyl-CoA. 3-Methylbutanoyl-CoA + FAD <=> 3-Methylcrotonyl-CoA + FADH2 (R04095, EC 1.3.8.7). Catalysed by acyl-CoA dehydrogenase: Dgeo_0736, Dgeo_2399.
6) 3-Methylcrotonyl-CoA => 3-Methylglutaconyl-CoA. Reaction R04138. No gene is listed for this step.
7) 3-Methylglutaconyl-CoA <=> (S)-3-Hydroxy-3-methylglutaryl-CoA. Reaction R02085. No gene is listed for this step.
8) (S)-3-Hydroxy-3-methylglutaryl-CoA => Acetoacetate. Reaction R01360. No gene is listed for this step.

[Reaction sequence 2 (genes listed for only part of it)]
1) Propanoyl-CoA => (S)-Methylmalonyl-CoA. Reaction R01859. No gene is listed for this step.
2) (S)-Methylmalonyl-CoA <=> (R)-Methylmalonyl-CoA. (R)-Methylmalonyl-CoA <=> (S)-Methylmalonyl-CoA (R02765, EC 5.1.99.1). Catalysed by methylmalonyl-CoA/ethylmalonyl-CoA epimerase: Dgeo_1790.
3) (R)-Methylmalonyl-CoA <=> Succinyl-CoA (R00833, EC 5.4.99.2). Catalysed by methylmalonyl-CoA mutase: Dgeo_1320; methylmalonyl-CoA mutase, N-terminal domain: Dgeo_0862; methylmalonyl-CoA mutase, C-terminal domain: Dgeo_1541.

[Further reactions]
* L-Leucine <=> 4-Methyl-2-oxopentanoate. L-Leucine + H2O + NAD+ <=> 4-Methyl-2-oxopentanoate + Ammonia + NADH + H+ (R01088, EC 1.4.1.9). Catalysed by leucine dehydrogenase: Dgeo_0203.
* 3-Methyl-2-oxobutanoic acid + Thiamin diphosphate => 2-Methyl-1-hydroxypropyl-ThPP. 3-Methyl-2-oxobutanoic acid + Thiamin diphosphate <=> 2-Methyl-1-hydroxypropyl-ThPP + CO2 (R07599, EC 1.2.4.4). Catalysed by 2-oxoisovalerate dehydrogenase E1 component subunit alpha: Dgeo_2338; 2-oxoisovalerate dehydrogenase E1 component subunit beta: Dgeo_2339.
* 2-Methyl-1-hydroxypropyl-ThPP + Enzyme N6-(lipoyl)lysine <=> [Dihydrolipoyllysine-residue (2-methylpropanoyl)transferase] S-(2-methylpropanoyl)dihydrolipoyllysine + Thiamin diphosphate (R07600, EC 1.2.4.4). Catalysed by 2-oxoisovalerate dehydrogenase E1 component subunit alpha: Dgeo_2338; 2-oxoisovalerate dehydrogenase E1 component subunit beta: Dgeo_2339.
* (S)-3-Methyl-2-oxopentanoic acid + Thiamin diphosphate => 2-Methyl-1-hydroxybutyl-ThPP. (S)-3-Methyl-2-oxopentanoic acid + Thiamin diphosphate <=> 2-Methyl-1-hydroxybutyl-ThPP + CO2 (R07603, EC 1.2.4.4). Catalysed by 2-oxoisovalerate dehydrogenase E1 component subunit alpha: Dgeo_2338; 2-oxoisovalerate dehydrogenase E1 component subunit beta: Dgeo_2339.
* Enzyme N6-(lipoyl)lysine + 2-Methyl-1-hydroxybutyl-ThPP => [Dihydrolipoyllysine-residue (2-methylpropanoyl)transferase] S-(2-methylbutanoyl)dihydrolipoyllysine + Thiamin diphosphate. 2-Methyl-1-hydroxybutyl-ThPP + Enzyme N6-(lipoyl)lysine <=> [Dihydrolipoyllysine-residue (2-methylpropanoyl)transferase] S-(2-methylbutanoyl)dihydrolipoyllysine + Thiamin diphosphate (R07604, EC 1.2.4.4). Catalysed by 2-oxoisovalerate dehydrogenase E1 component subunit alpha: Dgeo_2338; 2-oxoisovalerate dehydrogenase E1 component subunit beta: Dgeo_2339.
* [Dihydrolipoyllysine-residue (2-methylpropanoyl)transferase] S-(2-methylbutanoyl)dihydrolipoyllysine => (S)-2-Methylbutanoyl-CoA + Enzyme N6-(dihydrolipoyl)lysine. (S)-2-Methylbutanoyl-CoA + Enzyme N6-(dihydrolipoyl)lysine <=> CoA + [Dihydrolipoyllysine-residue (2-methylpropanoyl)transferase] S-(2-methylbutanoyl)dihydrolipoyllysine (R03174, EC 2.3.1.168). Catalysed by 2-oxoisovalerate dehydrogenase E2 component (dihydrolipoyl transacylase): Dgeo_2341.
* (S)-2-Methylbutanoyl-CoA => 2-Methylbut-2-enoyl-CoA. (S)-2-Methylbutanoyl-CoA + Acceptor <=> 2-Methylbut-2-enoyl-CoA + Reduced acceptor (R03172, EC 1.3.8.7). Catalysed by acyl-CoA dehydrogenase: Dgeo_0736, Dgeo_2399.
* 2-Methylacetoacetyl-CoA => Propanoyl-CoA + Acetyl-CoA. Propanoyl-CoA + Acetyl-CoA <=> CoA + 2-Methylacetoacetyl-CoA (R00927, EC 2.3.1.16). Catalysed by acetyl-CoA acyltransferase: Dgeo_0618, Dgeo_0755.
* Acetyl-CoA <=> Acetoacetyl-CoA. 2 Acetyl-CoA <=> CoA + Acetoacetyl-CoA (R00238, EC 2.3.1.16, 2.3.1.9). Catalysed by acetyl-CoA C-acetyltransferase: Dgeo_0755, Dgeo_1441, Dgeo_1883; acetyl-CoA acyltransferase: Dgeo_0618, Dgeo_0755.
* [Dihydrolipoyllysine-residue (2-methylpropanoyl)transferase] S-(2-methylpropanoyl)dihydrolipoyllysine => 2-Methylpropanoyl-CoA + Enzyme N6-(dihydrolipoyl)lysine. 2-Methylpropanoyl-CoA + Enzyme N6-(dihydrolipoyl)lysine <=> CoA + [Dihydrolipoyllysine-residue (2-methylpropanoyl)transferase] S-(2-methylpropanoyl)dihydrolipoyllysine (R02662, EC 2.3.1.168). Catalysed by 2-oxoisovalerate dehydrogenase E2 component (dihydrolipoyl transacylase): Dgeo_2341.
* 2-Methylpropanoyl-CoA => 2-Methylprop-2-enoyl-CoA. 2-Methylpropanoyl-CoA + Acceptor <=> 2-Methylprop-2-enoyl-CoA + Reduced acceptor (R02661, EC 1.3.8.7). Catalysed by acyl-CoA dehydrogenase: Dgeo_0736, Dgeo_2399.
* (S)-3-Hydroxyisobutyrate <=> (S)-Methylmalonate semialdehyde. (S)-3-Hydroxyisobutyrate + NAD+ <=> (S)-Methylmalonate semialdehyde + NADH + H+ (R05066, EC 1.1.1.31). Catalysed by 3-hydroxyisobutyrate dehydrogenase: Dgeo_1081.
* Acetoacetate <=> Acetoacetyl-CoA. Succinyl-CoA + Acetoacetate <=> Succinate + Acetoacetyl-CoA (R00410, EC 2.8.3.5). Catalysed by 3-oxoacid CoA-transferase: Dgeo_1306; 3-oxoacid CoA-transferase subunit A: Dgeo_0808; 3-oxoacid CoA-transferase subunit B: Dgeo_0809.
* L-Valine <=> 3-Methyl-2-oxobutanoic acid. L-Valine + 2-Oxoglutarate <=> 3-Methyl-2-oxobutanoic acid + L-Glutamate (R01214, EC 2.6.1.42). Catalysed by branched-chain amino acid aminotransferase: Dgeo_2743.
* L-Valine <=> 3-Methyl-2-oxobutanoic acid. L-Valine + H2O + NAD+ <=> 3-Methyl-2-oxobutanoic acid + Ammonia + NADH + H+ (R01434, EC 1.4.1.9). Catalysed by leucine dehydrogenase: Dgeo_0203.
* L-Isoleucine <=> (S)-3-Methyl-2-oxopentanoic acid. L-Isoleucine + 2-Oxoglutarate <=> (S)-3-Methyl-2-oxopentanoic acid + L-Glutamate (R02199, EC 2.6.1.42). Catalysed by branched-chain amino acid aminotransferase: Dgeo_2743.

The pathway described above: Valine, leucine and isoleucine degradation - Deinococcus geothermalis
KEGG pathway dge00280
Class: Metabolism > Amino acid metabolism
